# Folate biosynthesis - Cereibacter azotoformans
KEGG pathway cazt00790
Organism: Cereibacter azotoformans (Prokaryotes > Bacteria > Alphaproteobacteria > Cereibacter)
Projected from a reference pathway through KEGG orthologs, so not all of it need apply to this organism.
Class: Metabolism > Metabolism of cofactors and vitamins

## Molybdenum cofactor biosynthesis, GTP => molybdenum cofactor (module M00880, complete in this genome)
1) GTP => (8S)-3',8-Cyclo-7,8-dihydroguanosine 5'-triphosphate. GTP + S-Adenosyl-L-methionine + Reduced acceptor <=> (8S)-3',8-Cyclo-7,8-dihydroguanosine 5'-triphosphate + 5'-Deoxyadenosine + L-Methionine + Acceptor (R09394, EC 4.1.99.22). Catalysed by GTP 3',8-cyclase: moaA (LV780_07140).
2) (8S)-3',8-Cyclo-7,8-dihydroguanosine 5'-triphosphate => Precursor Z. (8S)-3',8-Cyclo-7,8-dihydroguanosine 5'-triphosphate + H2O <=> Precursor Z + Diphosphate (R11372, EC 4.6.1.17). Catalysed by cyclic pyranopterin monophosphate synthase: moaC (LV780_12145).
3) Precursor Z => Molybdopterin. Precursor Z + 2 Thiocarboxy-[sulfur-carrier protein] <=> Molybdopterin + 2 Sulfur-carrier protein (R09395, EC 2.8.1.12). Catalysed by molybdopterin synthase catalytic subunit: LV780_13635.
4) Molybdopterin => Adenylated molybdopterin. ATP + Molybdopterin <=> Diphosphate + Adenylated molybdopterin (R09726, EC 2.7.7.75). Catalysed by molybdopterin adenylyltransferase: mog (LV780_12570).
5) Adenylated molybdopterin => Molybdoenzyme molybdenum cofactor. Adenylated molybdopterin + Molybdate <=> Molybdoenzyme molybdenum cofactor + AMP + H2O (R09735, EC 2.10.1.1). Catalysed by molybdopterin molybdotransferase: LV780_12150.

## Tetrahydrofolate biosynthesis, GTP => THF (module M00126, partly present)
1) GTP => Formamidopyrimidine nucleoside triphosphate. GTP + H2O <=> Formamidopyrimidine nucleoside triphosphate (R00428, EC 3.5.4.16). Catalysed by GTP cyclohydrolase IB: folE2 (LV780_02915).
2) Formamidopyrimidine nucleoside triphosphate => 2,5-Diaminopyrimidine nucleoside triphosphate. Formamidopyrimidine nucleoside triphosphate + H2O <=> 2,5-Diaminopyrimidine nucleoside triphosphate + Formate (R05046, EC 3.5.4.16). Catalysed by GTP cyclohydrolase IB: folE2.
3) 2,5-Diaminopyrimidine nucleoside triphosphate <=> 2,5-Diamino-6-(5'-triphosphoryl-3',4'-trihydroxy-2'-oxopentyl)-amino-4-oxopyrimidine (R05048, EC 3.5.4.16). Catalysed by GTP cyclohydrolase IB: folE2.
4) 2,5-Diamino-6-(5'-triphosphoryl-3',4'-trihydroxy-2'-oxopentyl)-amino-4-oxopyrimidine => 7,8-Dihydroneopterin 3'-triphosphate. 7,8-Dihydroneopterin 3'-triphosphate + H2O <=> 2,5-Diamino-6-(5'-triphosphoryl-3',4'-trihydroxy-2'-oxopentyl)-amino-4-oxopyrimidine (R04639, EC 3.5.4.16). Catalysed by GTP cyclohydrolase IB: folE2.
5) 7,8-Dihydroneopterin 3'-triphosphate => Dihydroneopterin phosphate. Reaction R04638. No gene is listed for this step.
6) Dihydroneopterin phosphate => 7,8-Dihydroneopterin. Reaction R04621. No gene is listed for this step.
7) 7,8-Dihydroneopterin => 6-(Hydroxymethyl)-7,8-dihydropterin. 7,8-Dihydroneopterin <=> Glycolaldehyde + 6-(Hydroxymethyl)-7,8-dihydropterin (R03504, EC 4.1.2.25). Catalysed by 7,8-dihydroneopterin aldolase/epimerase/oxygenase: LV780_02955.
8) 6-(Hydroxymethyl)-7,8-dihydropterin => 6-Hydroxymethyl-7,8-dihydropterin diphosphate. ATP + 6-(Hydroxymethyl)-7,8-dihydropterin <=> AMP + 6-Hydroxymethyl-7,8-dihydropterin diphosphate (R03503, EC 2.7.6.3). Catalysed by 2-amino-4-hydroxy-6-hydroxymethyldihydropteridine diphosphokinase: folK (LV780_11840).
9) From the product of step 7: 6-(Hydroxymethyl)-7,8-dihydropterin => Dihydropteroate. 6-(Hydroxymethyl)-7,8-dihydropterin + 4-Aminobenzoate <=> Dihydropteroate + H2O (R03066, EC 2.5.1.15). Catalysed by dihydropteroate synthase: folP (LV780_02960).
10) From the product of step 8: 6-Hydroxymethyl-7,8-dihydropterin diphosphate => Dihydropteroate. 6-Hydroxymethyl-7,8-dihydropterin diphosphate + 4-Aminobenzoate <=> Diphosphate + Dihydropteroate (R03067, EC 2.5.1.15). Catalysed by dihydropteroate synthase: folP.
11) Dihydropteroate => Dihydrofolate. ATP + Dihydropteroate + L-Glutamate <=> ADP + Orthophosphate + Dihydrofolate (R02237, EC 6.3.2.12, 6.3.2.17). Catalysed by dihydrofolate synthase / folylpolyglutamate synthase: LV780_12945.
12) Dihydrofolate <=> Tetrahydrofolate. Tetrahydrofolate + NAD+ <=> Dihydrofolate + NADH + H+ (R00936, EC 1.5.1.3). Catalysed by dihydrofolate reductase: LV780_03520. Alternatively: Tetrahydrofolate + NADP+ <=> Dihydrofolate + NADPH + H+ (R00939, EC 1.5.1.3). Catalysed by dihydrofolate reductase: LV780_03520.

## Further reactions
- GTP => 2,5-Diamino-6-(5-phospho-D-ribosylamino)pyrimidin-4(3H)-one. GTP + 4 H2O <=> Formate + 2,5-Diamino-6-(5-phospho-D-ribosylamino)pyrimidin-4(3H)-one + 2 Orthophosphate (R00425, EC 3.5.4.25). Catalysed by GTP cyclohydrolase II: ribA (LV780_11985); 3,4-dihydroxy 2-butanone 4-phosphate synthase / GTP cyclohydrolase II: ribB (LV780_01890).
- 7,8-Dihydroneopterin => 7,8-Dihydroxanthopterin. 7,8-Dihydroneopterin + Oxygen <=> 7,8-Dihydroxanthopterin + Formate + Glycolaldehyde (R11037, EC 1.13.11.81). Catalysed by 7,8-dihydroneopterin aldolase/epimerase/oxygenase: LV780_02955.
- 7,8-Dihydroneopterin <=> 7,8-Dihydromonapterin (R11073, EC 5.1.99.8). Catalysed by 7,8-dihydroneopterin aldolase/epimerase/oxygenase: LV780_02955.
- Dihydrofolate <=> Folate. Dihydrofolate + NAD+ <=> Folate + NADH + H+ (R02235, EC 1.5.1.3). Catalysed by dihydrofolate reductase: LV780_03520.
- Folate => Tetrahydrofolate. Tetrahydrofolate + 2 NAD+ <=> Folate + 2 NADH + 2 H+ (R00937, EC 1.5.1.3). Catalysed by dihydrofolate reductase: LV780_03520.
- Tetrahydrofolate <=> THF-L-glutamate. ATP + Tetrahydrofolate + L-Glutamate <=> ADP + Orthophosphate + THF-L-glutamate (R00942, EC 6.3.2.17). Catalysed by dihydrofolate synthase / folylpolyglutamate synthase: LV780_12945.
- Folate => Tetrahydrofolate. Tetrahydrofolate + 2 NADP+ <=> Folate + 2 NADPH + 2 H+ (R00940, EC 1.5.1.3). Catalysed by dihydrofolate reductase: LV780_03520.
- Dihydrofolate <=> Folate. Dihydrofolate + NADP+ <=> Folate + NADPH + H+ (R02236, EC 1.5.1.3). Catalysed by dihydrofolate reductase: LV780_03520.
- 4a-Hydroxytetrahydrobiopterin => Dihydrobiopterin. 4a-Hydroxytetrahydrobiopterin <=> Dihydrobiopterin + H2O (R04734, EC 4.2.1.96). Catalysed by 4a-hydroxytetrahydrobiopterin dehydratase: LV780_01080.
- 7,8-Dihydrobiopterin => Tetrahydrobiopterin. Tetrahydrobiopterin + NADP+ <=> 7,8-Dihydrobiopterin + NADPH + H+ (R11765, EC 1.5.1.3). Catalysed by dihydrofolate reductase: LV780_03520.
- Molybdoenzyme molybdenum cofactor => Guanylyl molybdenum cofactor. Molybdoenzyme molybdenum cofactor + GTP <=> Guanylyl molybdenum cofactor + Diphosphate (R11581, EC 2.7.7.77). Catalysed by molybdenum cofactor guanylyltransferase: mobA (LV780_11220).
- Molybdoenzyme molybdenum cofactor => Cytidylyl molybdenum cofactor. Molybdoenzyme molybdenum cofactor + CTP <=> Cytidylyl molybdenum cofactor + Diphosphate (R11582, EC 2.7.7.76). Catalysed by molybdenum cofactor cytidylyltransferase: LV780_01450.
- Chorismate => 4-Amino-4-deoxychorismate. Chorismate + L-Glutamine <=> 4-Amino-4-deoxychorismate + L-Glutamate (R01716, EC 2.6.1.85). Catalysed by para-aminobenzoate synthetase component I: LV780_01600.
- 4-Amino-4-deoxychorismate => 4-Aminobenzoate. 4-Amino-4-deoxychorismate <=> 4-Aminobenzoate + Pyruvate (R05553, EC 4.1.3.38). Catalysed by 4-amino-4-deoxychorismate lyase: LV780_01605.
- THF-polyglutamate <=> THF-polyglutamate. ATP + THF-polyglutamate(n) + L-Glutamate <=> ADP + Orthophosphate + THF-polyglutamate(n+1) (R04241, EC 6.3.2.17). Catalysed by dihydrofolate synthase / folylpolyglutamate synthase: LV780_12945.

## Modules complete in this genome
- Molybdenum cofactor biosynthesis, GTP => molybdenum cofactor (M00880)
